Glutathione biosynthesis in Drechslerella stenobrocha 248

Class: Sulfur metabolism. Proteins placed by automatic annotation (unreviewed entries).

Sub-pathway: glutathione from L-cysteine and L-glutamate
Step 1 of 2: glutamate--cysteine ligase (EC 6.3.2.2). Genes: DRE_04107 (W7IC15)
  L-cysteine + L-glutamate + ATP = gamma-L-glutamyl-L-cysteine + ADP + phosphate + H(+) [RHEA:13285]
